MapMan bin: Chromatin organisation > nucleosome remodeling > other chromatin remodeling activities > SMARCAL1-like group
Species: Cenchrus purpureus
Database: MapMan bin assignment (PLAZA 5.0)
Identifier: 12.4.8.4
Parent bin: Chromatin organisation > nucleosome remodeling > other chromatin remodeling activities
Child terms with annotated genes: Chromatin organisation > nucleosome remodeling > other chromatin remodeling activities > SMARCAL1-like group > chromatin remodeling factor (SMARCAL1) (4)

Chromatin organisation > nucleosome remodeling > other chromatin remodeling activities > SMARCAL1-like group > chromatin remodeling factor (SMARCAL1) (4):
GWHGAORA006176, GWHGAORA006374, GWHGAORA049451, GWHGAORA049702
